EMBL GEMs Cupriavidus basilensis 4G11: Histidine metabolism
Organism: Cupriavidus basilensis 4G11
17 reactions and 25 genes.
The model file names no subsystems; reactions are grouped by the subsystem or pathway that their identifiers have in BiGG, VMH, KEGG or MetaCyc, so a group may be only a fragment of its pathway.

reaction | equation | compartment | EC | gene rule | PMID
ALLTAHr: Allantoate amidinohydrolase  reversible | Allantoate + H2O ⇌ (-)-Ureidoglycolate + Urea | cytosol | 3.5.3.4 | WP_043346029.1 | -
PRPPS: Phosphoribosylpyrophosphate synthetase | ATP + Alpha-D-Ribose 5-phosphate ⇌ AMP + H+ + 5-Phospho-alpha-D-ribose 1-diphosphate | cytosol | 2.7.6.1 | F7R26_RS02240 or WP_043346876.1 | -
ATPPRT: ATP phosphoribosyltransferase | ATP + 5-Phospho-alpha-D-ribose 1-diphosphate → Diphosphate + 1-(5-Phosphoribosyl)-ATP | cytosol | 2.4.2.17 | WP_043350231.1 | -
PRATPP: Phosphoribosyl-ATP pyrophosphatase | H2O + 1-(5-Phosphoribosyl)-ATP → H+ + Diphosphate + 1-(5-Phosphoribosyl)-AMP | cytosol | 3.6.1.31 | WP_043350203.1 | -
PRAMPC: Phosphoribosyl-AMP cyclohydrolase | H2O + 1-(5-Phosphoribosyl)-AMP → 1-(5-Phosphoribosyl)-5-[(5-phosphoribosylamino)methylideneamino]imidazole-4-carboxamide | cytosol | 3.5.4.19 | hisI | -
PRMICI: 1-(5-phosphoribosyl)-5-[(5-phosphoribosylamino)methylideneamino)imidazole-4-carboxamide isomerase | 1-(5-Phosphoribosyl)-5-[(5-phosphoribosylamino)methylideneamino]imidazole-4-carboxamide ⇌ 5-[(5-phospho-1-deoxyribulos-1-ylamino)methylideneamino]-1-(5-phosphoribosyl)imidazole-4-carboxamide | cytosol | 5.3.1.16 | hisA | -
IG3PS: Imidazole-glycerol-3-phosphate synthase | L-Glutamine + 5-[(5-phospho-1-deoxyribulos-1-ylamino)methylideneamino]-1-(5-phosphoribosyl)imidazole-4-carboxamide → 5-Amino-1-(5-Phospho-D-ribosyl)imidazole-4-carboxamide + D-erythro-1-(Imidazol-4-yl)glycerol 3-phosphate + L-Glutamate + H+ | cytosol | 4.1.3.- | WP_043350210.1 and WP_043350218.1 | -
IGPDH: Imidazoleglycerol-phosphate dehydratase | D-erythro-1-(Imidazol-4-yl)glycerol 3-phosphate → H2O + 3-(Imidazol-4-yl)-2-oxopropyl phosphate | cytosol | 4.2.1.19 | hisB | -
HSTPT: Histidinol-phosphate transaminase | L-Glutamate + 3-(Imidazol-4-yl)-2-oxopropyl phosphate → 2-Oxoglutarate + L-Histidinol phosphate | cytosol | 2.6.1.9 | WP_043350225.1 | -
HISTP: Histidinol-phosphatase | H2O + L-Histidinol phosphate → L-Histidinol + Phosphate | cytosol | 3.1.3.15 | WP_043343769.1 or WP_082055267.1 | -
HISTD: Histidinol dehydrogenase | H2O + L-Histidinol + 2 NAD+ → 3 H+ + L-Histidine + 2 NADH | cytosol | 1.1.1.23 | WP_043350227.1 | -
HISDr: Histidase r | L-Histidine → Ammonium + Urocanate | cytosol | 4.3.1.3 | WP_043348124.1 or WP_052494409.1 | -
URCN: Urocanase | H2O + Urocanate → 4-Imidazolone-5-propanoate | cytosol | 4.2.1.49 | WP_043348126.1 or WP_052494679.1 | -
IZPN: Imidazolonepropionase | H2O + 4-Imidazolone-5-propanoate → H+ + N-Formimidoyl-L-glutamate | cytosol | 3.5.2.7 | WP_043355764.1 or WP_052494678.1 | -
FGLU: Formimidoylglutamase | H+ + H2O + N-Formimidoyl-L-glutamate → L-Glutamate + Formamide | cytosol | 3.5.3.8 | WP_043355833.1 or WP_052494633.1 | -
FORGLUIH | 2 H+ + H2O + N-Formimidoyl-L-glutamate → Ammonia + N-Formyl-L-glutamate | cytosol | 3.5.3.13 | WP_043349227.1 | -
NFORGLUAH: N-Formyl-L-glutamate amidohydrolase | H2O + N-Formyl-L-glutamate → Formate + L-Glutamate + 2 H+ | cytosol | 3.5.1.68 | WP_043349223.1 or WP_043350799.1 | -